Amino sugar and nucleotide sugar metabolism in Mycolicibacterium canariasense
Subsystem of 228230.4 (emmamglass/ProbioticsAndWomensHealth), a genome-scale metabolic model of Mycolicibacterium canariasense. It holds 15 reactions and 24 genes.
The model file names no subsystems; reactions are grouped by the subsystem or pathway that their identifiers have in BiGG, VMH, KEGG or MetaCyc, so a group may be only a fragment of its pathway.
The model names genes by KEGG entries, such as rht:NT26_1836. These are probably homologs, not this organism's own genes.

1. CDP-3,6-dideoxy-D-glucose 2-epimerase (rxn02975_c), EC 5.1.3.10
   CDPparatose <=> CDPtyvelose  (cytosol)
   Genes: rht:NT26_1836 or pcay:FRD00_19535

2. chitobiose N-acetylglucosaminohydrolase (rxn15005_c), EC 3.2.1.52
   Chitobiose + H2O <=> 2 N-Acetyl-beta-D-glucosamine  (cytosol)
   Genes: srm:SRM_00449 or sru:SRU_0372 or rmr:Rmar_0925 or rbar:AWN76_000305 or mkr:MKOR_28490 or aak:AA2016_0161 or pth:PTH_2281 or bpro:PMF13cell1_00180

3. Protein-N(pai)-phosphohistidine:sugar N(pai)-phosphotransferase (rxn15535_c), EC 2.7.1.69
   N-Acetyl-beta-D-glucosamine + Protein N-pros-phosphohistidine <=> N-Acetyl-D-glucosamine 6-phosphate + Protein histidine  (cytosol)
   Genes: msa:Mycsm_01695

4. N-Acetyl-D-glucosamine-6-phosphate amidohydrolase (rxn01484_c), EC 3.5.1.25
   N-Acetyl-D-glucosamine 6-phosphate + H2O <=> Acetate + D-Glucosamine phosphate  (cytosol)
   Genes: myn:MyAD_09715 or acta:C1701_11900

5. Phosphoglucosamine Mutase (rxn32450_c), EC 5.4.2.10
   D-Glucosamine phosphate <=> D-Glucosamine1-phosphate  (cytosol)
   Genes: myn:MyAD_07160

6. Glucosamine-1-Phosphate N-Acetyltransferase (rxn30020_c), EC 2.3.1.157
   Acetyl-CoA + D-Glucosamine1-phosphate => CoA + H+ + N-Acetyl-D-glucosamine1-phosphate  (cytosol)
   Genes: mye:AB431_23580

7. Udp-N-Acetylglucosamine Diphosphorylase (rxn30068_c), EC 2.7.7.23
   N-Acetyl-D-glucosamine1-phosphate + UTP <=> PPi + UDP-N-acetylglucosamine  (cytosol)
   Genes: mye:AB431_23580

8. Phosphoenolpyruvate:Udp-N-Acetyl-D-Glucosamine 1-Carboxyvinyl-Transferase (rxn00461_c), EC 2.5.1.7
   UDP-N-acetylglucosamine + Phosphoenolpyruvate => UDP-N-acetylglucosamine enolpyruvate + Phosphate  (cytosol)
   Genes: myn:MyAD_19785

9. UDP-N-acetylmuramate:NADP+ oxidoreductase (rxn02285_c), EC 1.1.1.158, 1.3.1.98
   NADP + UDP-MurNAc <=> NADPH + H+ + UDP-N-acetylglucosamine enolpyruvate  (cytosol)
   Genes: mgro:FZ046_09595

10. UDP-N-acetylmuramate:NADP+ oxidoreductase (rxn02284_c), EC 1.1.1.158, 1.3.1.98
   UDP-MurNAc + NAD <=> NADH + H+ + UDP-N-acetylglucosamine enolpyruvate  (cytosol)
   Genes: mgro:FZ046_09595

11. D-Glucosamine-6-Phosphate Aminohydrolase (Ketol Isomerizing) (rxn15061_c), EC 3.5.99.6
   H2O + D-Glucosamine phosphate <=> NH3 + 6-O-phosphonato-beta-D-fructofuranose  (cytosol)
   Genes: msm:MSMEG_0501 or msm:MSMEG_2118

12. Atp:D-Glucosamine 6-Phosphotransferase (rxn31936_c), EC 2.7.1.1, 2.7.1.8
   GLUM + ATP <=> ADP + H+ + D-Glucosamine phosphate  (cytosol)
   Genes: mmed:Mame_03626

13. Protein-N(pai)-phosphohistidine:sugar N(pai)-phosphotransferase (rxn15746_c), EC 2.7.1.69
   N-Acetylmuramate + Protein N-pros-phosphohistidine <=> 2-acetamido-3-O-[(1R)-1-carboxylatoethyl]-2-deoxy-6-O-phosphonato-beta-D-glucopyranose + Protein histidine  (cytosol)
   Genes: msm:MSMEG_2117 or rpy:Y013_08670

14. CDP-4-dehydro-3,6-dideoxy-D-glucose:NAD+ 3-oxydoreductase (rxn02432_c), EC 1.17.1.1
   CDP-4-dehydro-3,6-dideoxy-D-glucose + H2O + NAD <=> CDP-4-dehydro-6-deoxy-D-glucose + NADH + H+  (cytosol)
   Genes: htl:HPTL_1738 or mmob:F6R98_02640

15. CDP-4-dehydro-3,6-dideoxy-D-glucose:NADP+ 3-oxydoreductase (rxn02433_c), EC 1.17.1.1
   H2O + NADP + CDP-4-dehydro-3,6-dideoxy-D-glucose <=> NADPH + H+ + CDP-4-dehydro-6-deoxy-D-glucose  (cytosol)
   Genes: htl:HPTL_1738 or mmob:F6R98_02640

Genes: rht:NT26_1836, pcay:FRD00_19535, srm:SRM_00449, sru:SRU_0372, rmr:Rmar_0925, rbar:AWN76_000305, mkr:MKOR_28490, aak:AA2016_0161, pth:PTH_2281, bpro:PMF13cell1_00180, myn:MyAD_07160, myn:MyAD_19785, msm:MSMEG_2117, rpy:Y013_08670, myn:MyAD_09715, acta:C1701_11900, msa:Mycsm_01695, msm:MSMEG_0501, msm:MSMEG_2118, htl:HPTL_1738, mmob:F6R98_02640, mmed:Mame_03626, mgro:FZ046_09595, mye:AB431_23580